Sucrose biosynthesis

Organism: Brassica napus
Source: Plant Reactome R-BNA-1119465; GO: sucrose biosynthetic process (GO:0005986)

Inferred computationally, by protein orthology, from the curated rice pathway; names of forms and residue numbers follow that pathway's proteins.

Part of: Carbohydrate metabolism

Steps, following the curated links (steps without a link are placed after those that make their inputs):

Reaction 1: Sucrose-phosphate synthase
Reaction: UDP-Glc + Fru(6)P -> UDP + sucrose-6-phosphate
Compartment: cytosol
Catalysed by: sucrose-phosphate synthase, sucrose-phosphate synthase activity (EC 2.4.1.14)
Where:
  UDP-Glc = UDP-alpha-D-glucose(2-)
  Fru(6)P = beta-D-fructofuranose 6-phosphate(2-)
  sucrose-6-phosphate = sucrose 6(F)-phosphate
  sucrose-phosphate synthase = any of Homologues of sucrose-phosphate synthase (LOC_OS08G20660.1), GSBRNA2T00092805001, Homologues of sucrose-phosphate synthase (LOC_OS01G69030.1)
  Homologues of sucrose-phosphate synthase (LOC_OS08G20660.1) = any of GSBRNA2T00059319001, GSBRNA2T00133598001, GSBRNA2T00081377001, LOC106430056, GSBRNA2T00147625001, GSBRNA2T00140183001, GSBRNA2T00154245001
  Homologues of sucrose-phosphate synthase (LOC_OS01G69030.1) = any of LOC106397279, GSBRNA2T00150216001
Next: step 2

Reaction 2: Sucrose-phosphatase
Reaction: H2O + sucrose-6-phosphate -> Pi + Suc
Compartment: cytosol
Catalysed by: Homologues of sucrose-phosphatase (LOC_OS01G27880.1), sucrose-phosphate phosphatase activity (EC 3.1.3.24)
Where:
  Suc = sucrose
  Homologues of sucrose-phosphatase (LOC_OS01G27880.1) = any of LOC106430595, GSBRNA2T00132410001, LOC106394386, GSBRNA2T00141856001, LOC106449368, LOC106411802, LOC106439027, GSBRNA2T00077498001, GSBRNA2T00069645001, LOC106431371, GSBRNA2T00126449001, GSBRNA2T00051433001, GSBRNA2T00109008001

Reaction 3: Phosphoglucomutase
Reaction: G6P -> G1P
Compartment: cytosol
Catalysed by: phosphoglucomutase, phosphoglucomutase activity (EC 5.4.2.2)
Where:
  G6P = alpha-D-glucose 6-phosphate(2-)
  G1P = alpha-D-glucose 1-phosphate(2-)
  phosphoglucomutase = any of Homologues of phosphoglucomutase
  Homologues of phosphoglucomutase = any of GSBRNA2T00015811001, LOC125577143, GSBRNA2T00119392001, GSBRNA2T00153189001
Leads on, in another pathway, to: alpha-D-glucose 6-phosphate <=> fructose-6-phosphate [cytosol] (in Cytosolic glycolysis); ADP-glucose pyrophosphorylase (AGPase) (in Starch biosynthesis); Glucose-1-phosphate adenylyltransferase (amyloplast) (in Starch biosynthesis)

Reaction 4: Sucrose synthase
Reaction: Fru + UDP-Glc -> Suc + UDP
Compartment: cytosol
Catalysed by: sucrose synthase, sucrose synthase activity (EC 2.4.1.13)
Where:
  Fru = D-fructose
  sucrose synthase = any of Homologues of sucrose synthase (LOC_OS07G42490.1), Homologues of sucrose synthase (LOC_OS04G24430.1), Homologues of sucrose synthase (LOC_OS03G22120.1)
  Homologues of sucrose synthase (LOC_OS07G42490.1) = any of LOC111211726, LOC106371709, GSBRNA2T00148916001, LOC106386990
  Homologues of sucrose synthase (LOC_OS04G24430.1) = any of LOC106406752, GSBRNA2T00020192001, LOC106391382, LOC106402327, GSBRNA2T00066235001, LOC106354279, LOC111210221
  Homologues of sucrose synthase (LOC_OS03G22120.1) = any of GSBRNA2T00007838001, GSBRNA2T00018414001
Follows, from another pathway: UDP-glucose 4-epimerase (in Galactose degradation II)

Members (42): GSBRNA2T00007838001, GSBRNA2T00015811001, GSBRNA2T00018414001, GSBRNA2T00020192001, GSBRNA2T00042494001, GSBRNA2T00051433001, GSBRNA2T00059319001, GSBRNA2T00066235001, GSBRNA2T00069645001, GSBRNA2T00077498001, GSBRNA2T00081377001, GSBRNA2T00092805001, GSBRNA2T00109008001, GSBRNA2T00119392001, GSBRNA2T00126449001, GSBRNA2T00132410001, GSBRNA2T00133598001, GSBRNA2T00140183001, GSBRNA2T00141856001, GSBRNA2T00147625001, GSBRNA2T00148916001, GSBRNA2T00150216001, GSBRNA2T00153189001, GSBRNA2T00154245001, LOC106354279, LOC106371709, LOC106386990, LOC106391382, LOC106394386, LOC106397279, LOC106398336, LOC106402327, LOC106406752, LOC106411802, LOC106430056, LOC106430595, LOC106431371, LOC106439027, LOC106449368, LOC111210221, LOC111211726, LOC125577143